Pectin degradation in Obba rivulosa

Class: Glycan metabolism. Proteins placed by automatic annotation (unreviewed entries).

Other members. Genes: OBBRIDRAFT_600970 (A0A8E2B1F9), OBBRIDRAFT_793338 (A0A8E2DJI9)
